Amino sugar and nucleotide sugar metabolism in Corynebacterium sanguinis
Subsystem of 570374.3 (emmamglass/ProbioticsAndWomensHealth), a genome-scale metabolic model of Corynebacterium sanguinis. It holds 9 reactions and 7 genes.
The model file names no subsystems; reactions are grouped by the subsystem or pathway that their identifiers have in BiGG, VMH, KEGG or MetaCyc, so a group may be only a fragment of its pathway.
Identifiers like csan:E3227_04980 are KEGG genes, often of other species, which seem to stand in for this genome's matching genes.

- Chitobiose + H2O <-> 2 N-Acetyl-beta-D-glucosamine in the cytosol. chitobiose N-acetylglucosaminohydrolase (EC 3.2.1.52), encoded by csan:E3227_04980.
- H2O + D-Glucosamine phosphate <-> NH3 + 6-O-phosphonato-beta-D-fructofuranose in the cytosol. D-Glucosamine-6-Phosphate Aminohydrolase (Ketol Isomerizing) (EC 3.5.99.6), encoded by bsa:Bacsa_2236.
- UDP-glucose + Sulfite <-> UDP-6-sulfoquinovose + H2O in the cytosol. RXN-1223 (EC 3.13.1.1), encoded by csan:E3227_00415.
- D-Glucosamine phosphate <-> D-Glucosamine1-phosphate in the cytosol. Phosphoglucosamine Mutase (EC 5.4.2.10), encoded by csan:E3227_02160.
- Acetyl-CoA + D-Glucosamine1-phosphate -> CoA + H+ + N-Acetyl-D-glucosamine1-phosphate in the cytosol. Glucosamine-1-Phosphate N-Acetyltransferase (EC 2.3.1.157), encoded by csan:E3227_00310.
- N-Acetyl-D-glucosamine1-phosphate + UTP <-> PPi + UDP-N-acetylglucosamine in the cytosol. Udp-N-Acetylglucosamine Diphosphorylase (EC 2.7.7.23), encoded by csan:E3227_00310.
- UDP-N-acetylglucosamine + Phosphoenolpyruvate -> UDP-N-acetylglucosamine enolpyruvate + Phosphate in the cytosol. Phosphoenolpyruvate:Udp-N-Acetyl-D-Glucosamine 1-Carboxyvinyl-Transferase (EC 2.5.1.7), encoded by csan:E3227_05985.
- NADP + UDP-MurNAc <-> NADPH + H+ + UDP-N-acetylglucosamine enolpyruvate in the cytosol. UDP-N-acetylmuramate:NADP+ oxidoreductase (EC 1.1.1.158, 1.3.1.98), encoded by csan:E3227_02875.
- UDP-MurNAc + NAD <-> NADH + H+ + UDP-N-acetylglucosamine enolpyruvate in the cytosol. UDP-N-acetylmuramate:NADP+ oxidoreductase (EC 1.1.1.158, 1.3.1.98), encoded by csan:E3227_02875.